One subsystem of AGORA2 Terrisporobacter glycolicus ERR2221120, a genome-scale metabolic model of Terrisporobacter glycolicus ERR2221120, version 2.01: 3 reactions and 1 gene.

reaction | equation | compartment | EC | gene rule | PMID
Aminobutyraldehyde Dehydrogenase | 4-Aminobutanal + H2O + NAD+ -> 4-Aminobutanoate + 2 H+ + NADH | cytosol | 1.2.1.-, 1.2.1.19, 1.2.1.3 | ERR2221120.contigs.RAST.CDS.2638 | -
4-Aminobutyraldehyde:nad[c]+ oxidoreductase | 4-Aminobutanal + H2O + NADP+ <-> 4-Aminobutanoate + 2 H+ + NADPH | cytosol | 1.2.1.3 | ERR2221120.contigs.RAST.CDS.2638 | -
Beta-Aminopropion Aldehyde:NAD+ Oxidoreductase | beta-Aminopropion aldehyde + H2O + NAD+ -> beta-alanine + 2 H+ + NADH | cytosol | - | ERR2221120.contigs.RAST.CDS.2638 | -

Subsystem: Beta-alanine metabolism